GMP biosynthesis in Raineya orbicola

Class: Purine metabolism. Proteins placed by automatic annotation (unreviewed entries).

Sub-pathway: GMP from XMP (L-Gln route)
Step 1 of 1: GMP synthase (glutamine-hydrolyzing) (EC 6.3.5.2). Genes: guaA (Rain11_1265, A0A2N3IH94)
  XMP + L-glutamine + ATP + H2O = GMP + L-glutamate + AMP + diphosphate + 2 H(+) [RHEA:11680]
